Organism: Flavobacterium araucananum. Proteins placed by automatic annotation (unreviewed entries).

Sub-pathway: AMP from IMP
Step 1 of 2: adenylosuccinate synthase (EC 6.3.4.4). Genes: purA (B0A64_11355, A0A227P9C3), purA (B0A64_07300, A0A227PDS9)
  IMP + L-aspartate + GTP = N(6)-(1,2-dicarboxyethyl)-AMP + GDP + phosphate + 2 H(+) [RHEA:15753]
Step 2 of 2: adenylosuccinate lyase (EC 4.3.2.2). Genes: B0A64_05960 (A0A227PGY3)
  (2S)-2-[5-amino-1-(5-phospho-beta-D-ribosyl)imidazole-4-carboxamido]succinate = 5-amino-1-(5-phospho-beta-D-ribosyl)imidazole-4-carboxamide + fumarate [RHEA:23920]
  N(6)-(1,2-dicarboxyethyl)-AMP = fumarate + AMP [RHEA:16853]

Pathway: AMP biosynthesis via de novo pathway (purine metabolism) in Flavobacterium araucananum.
